7-cyano-7-deazaguanine biosynthesis in Flavisphingopyxis soli

Class: Purine metabolism. Proteins placed by automatic annotation (unreviewed entries).

Member: 7-carboxy-7-deazaguanine synthase (EC 4.3.99.3). Genes: queE (FSZ31_05250, A0A5C6ULX4)
  6-carboxy-5,6,7,8-tetrahydropterin + H(+) = 7-carboxy-7-carbaguanine + NH4(+) [RHEA:27974]
Member: 7-cyano-7-deazaguanine synthase (EC 6.3.4.20). Genes: queC (FSZ31_05245, A0A5C6ULI4)
  7-carboxy-7-carbaguanine + NH4(+) + 2 ATP = 7-cyano-7-carbaguanine + 2 AMP + 2 diphosphate + 2 H(+) [RHEA:27982]
